RHO GTPase Effectors

Organism: Rattus norvegicus
Source: Reactome R-RNO-195258

Inferred computationally, by protein orthology, from the curated human pathway; names of forms and residue numbers follow that pathway's proteins.

References, PMID: 9199170, 12635176, 9535855, 16507994, 16431929, 8702756, 16762923, 1660188, 18006505, 12473120, 11804587, 8543060, 16979770, 10753910, 24969695, 12732141, 17244649, 7559638, 8798539, 11948177, 12221077, 16636067, 10559936, 10975528, 9751706, 8571126, 12110184, 8107774, 19513348, 11162552, 12778124, 12783890, 16079795, 24914801, 10470034, 8617235, 10652353, 21351730, 15546864, 11145705, 10072071, 10924361, 24128008, 18237546, 10591629, 8756646, 23875749, 14514689, 8769096, 14595335, 11018042, 23444367, 9368021, 9988689, 21730051, 8816443, 23716662, 11689693, 17151359, 10619026, 18066052, 19737400, 9694656, 10940294, 12514133

Part of: Signaling by Rho GTPases
Child pathways:
- RHO GTPases activate PKNs
- RHO GTPases Activate Rhotekin and Rhophilins
- RHO GTPases activate PAKs
- RHO GTPases activate IQGAPs
- RHO GTPases Activate WASPs and WAVEs
- RHO GTPases Activate NADPH Oxidases
- RHO GTPases regulate CFTR trafficking
- RHO GTPases Activate ROCKs
- RHO GTPases activate KTN1
- RHO GTPases Activate Formins
- RHO GTPases activate CIT

Members (sub-pathways included) (242): A0A0G2K736, A0A8I5ZYY0, A0A8I6A7P3, A0A8I6ADJ6, A0A8I6AFW8, A0A8I6AGQ8, A0A8I6GJ67, Abi1, Abi2, Abl1, Actb, Actg1, Actr2, Actr3, Ahctf1, Ar, Arpc1a, Arpc1b, Arpc2, Arpc3, Arpc5, Aurkb, B2RZ23, B2RZ72, B9d2, Baiap2, Birc5, Brk1, Btk, Bub1, Bub1b, Calm3, Cdc20, Cdc25c, Cdc42, Cdca8, Cdh1, Cenpc, Cenpe, Cenpf, Cenph, Cenpi, Cenpk, Cenpl, Cenpm, Cenpn, Cenpo, Cenpp, Cenpq, Cenpt, Cenpu, Cftr, Cit, Ckap5, Clasp1, Clasp2, Clip1, Ctnna1, Ctnnb1, Cyba, Cybb, Cyfip1, Cyfip2, D3ZJ08, D3ZXP3, D4A1A5, Daam1, Diaph1, Diaph3, Dlg4, Dvl1, Dvl2, Dvl3, Dync1h1, Dync1i1, Dync1i2, Dync1li1, Dync1li2, Dynll1, Dynll2, Ercc6l, Evl, F1M3N2, Flna, Fmnl1, Fmnl2, Fmnl3, G3V7Q7, Gopc, Grb2, H2ab2, H2ac1, H2ac10, H2ac18, H2ac4, H2aj, H2az2, H2bc1, H2bc4, H2bcl1, H3c10, H3f3b, H4c2, Hist1h2ai, Hist1h2bq, Hist3h2ba, Incenp, Iqgap2, Iqgap3, Itgb3bp, Kdm4c, Kif14, Kif18a, Kif2a, Kif2b, Kif2c, Kif5a, Kif5b, Klc1, Klc2, Klc3, Klc4, Knl1, Kntc1, Ktn1, Limk1, Lin7b, M0RBQ5, Mad1l1, Mad2l1, Mapk1, Mapk11, Mapk14, Mapk3, Mapre1, Men1, Mis12, Mrtfa, Mylk, Ncf1, Ncf2, Ncf4, Nck1, Nckap1, Nckap1l, Nckipsd, Ncoa2, Ndc80, Nde1, Ndel1, Nox1, Nox3, Noxa1, Noxo1, Nudc, Nuf2, Nup107, Nup133, Nup160, Nup37, Nup43, Nup85, Nup98, Pafah1b1, Pak1, Pak2, Pak3, Pdpk1, Pfn1, Pfn2, Pik3c3, Pik3r4, Pkn1, Pkn2, Plk1, Pmf1, Ppp1cb, Ppp1cc, Ppp1r12a, Ppp1r12b, Ppp1r14a, Ppp2ca, Ppp2cb, Ppp2r1a, Ppp2r1b, Ppp2r5a, Ppp2r5b, Ppp2r5d, Ppp2r5e, Prc1, Prkca, Prkcb, Prkcd, Prkcz, Ptk2, Rac1, Rac2, Ranbp2, Rangap1, Rcc2, Rhoa, Rhob, Rhoc, Rhog, Rhoq, Rhpn1, Rhpn2, Rock1, Rock2, Rps27, Rtkn, S100a8, S100a9, Scai, Sec13, Sfn, Sgo1, Sgo2, Ska1, Ska2, Ska2l1, Spc24, Spc25, Spdl1, Srf, Srgap2, Taok1, Wasf1, Wasf2, Wasf3, Wipf1, Wipf3, Xpo1, Ywhab, Ywhae, Ywhag, Ywhah, Ywhaq, Ywhaz, Zw10, Zwilch, Zwint